Organism: Sequoiadendron giganteum
Source: MapMan bin assignment (PLAZA 5.0)

Genes assigned to this bin (14):
SEGI_12827 SEGI_27764 SEGI_33385 SEGI_06246 SEGI_06866 SEGI_30300 SEGI_04036 SEGI_25678 SEGI_02586 SEGI_25275 SEGI_23374 SEGI_36118 SEGI_04180 SEGI_15790

MapMan bin: Protein homeostasis > ubiquitin-proteasome system > ubiquitin-fold protein conjugation > ubiquitin conjugation (ubiquitylation) > ubiquitin-conjugating E2 protein (UBC)
Identifier: 19.2.2.1.3
Parent bin: Protein homeostasis > ubiquitin-proteasome system > ubiquitin-fold protein conjugation > ubiquitin conjugation (ubiquitylation)
